Protein homeostasis > ubiquitin-proteasome system > 26S proteasome > 19S regulatory particle > non-ATPase components > regulatory component RPN1
Chlamydomonas reinhardtii, MapMan bin assignment (PLAZA 5.0)

Identifier: 19.2.5.2.2.1
Parent bin: Protein homeostasis > ubiquitin-proteasome system > 26S proteasome > 19S regulatory particle > non-ATPase components

Genes assigned to this bin (1):
- CHLRE_16g676197v5 (uncharacterized protein)
